Organism: Actinokineospora bangkokensis. Proteins placed by automatic annotation (unreviewed entries).

Sub-pathway: 5-phospho-alpha-D-ribose 1-diphosphate from D-ribose 5-phosphate (route I)
Step 1 of 1: ribose-phosphate diphosphokinase (EC 2.7.6.1). Genes: prs (BJP25_03095, A0A1Q9LD91)
  D-ribose 5-phosphate + ATP = 5-phospho-alpha-D-ribose 1-diphosphate + AMP + H(+) [RHEA:15609]

Pathway: 5-phospho-alpha-D-ribose 1-diphosphate biosynthesis (metabolic intermediate biosynthesis) in Actinokineospora bangkokensis.
